L-citrulline biosynthesis in Saccharina japonica
Subsystem of sjapgem S.japonica carotenoid curated, a genome-scale metabolic model of Saccharina japonica. It holds 7 reactions and 32 genes.

reaction | equation | compartment | EC | gene rule | PMID
arginase | L-arginine + H2O <-> L-ornithine + urea | cytosol | - | (SJ12906) or (SJ00773) | -
ornithine carbamoyltransferase | carbamoyl phosphate + L-ornithine <-> phosphate + H+ + L-citrulline | cytosol | - | SJ18541 | -
Ornithine--oxo-glutarate aminotransferase | L-ornithine + 2-oxoglutarate <-> L-glutamate + L-glutamate-5-semialdehyde | cytosol | - | SJ09475 | -
glutamate 5-kinase | L-glutamate + ATP -> γ-L-glutamyl 5-phosphate + ADP | cytosol | - | (SJ09366) or (SJ02923) or (SJ06433) or (SJ22406) | -
glutamate-5-semialdehyde dehydrogenase | H+ + γ-L-glutamyl 5-phosphate + NADPH -> L-glutamate-5-semialdehyde + phosphate + NADP+ | cytosol | - | (SJ02923) or (SJ22406) | -
glutaminase | L-glutamine + H2O -> L-glutamate + ammonium | cytosol | - | (SJ22386) or (SJ17851) or (SJ07729) or (SJ10267) or (SJ13639) or (SJ09511) or (SJ13463) or (SJ22095) or (SJ10812) or (SJ04922) or (SJ13939) or (SJ20190) or (SJ19186) or (SJ19163) or (SJ12700) or (SJ10813) or (SJ13618) or (SJ12953) or (SJ15949) or (SJ07094) or (SJ20196) or (SJ08788) or (SJ04921) | -
RXN-14903 | an electron-transfer quinone + L-proline -> an electron-transfer quinol + H+ + (S)-1-pyrroline-5-carboxylate | cytosol | - | SJ09783 | -